Cell cycle organisation > DNA replication > telomere replication > telomerase ribonucleoprotein complex > reverse transcriptase protein component TERT
Quercus lobata, MapMan bin assignment (PLAZA 5.0)

Identifier: 13.2.5.1.1
Parent bin: Cell cycle organisation > DNA replication > telomere replication > telomerase ribonucleoprotein complex

Genes assigned to this bin (6):
QL05p060653, QL02p026227, QL02p026296, QL12p011919, QL05p050737, QL11p003492
